Streptomycin biosynthesis - Alicyclobacillus fastidiosus
KEGG pathway afas00521
Organism: Alicyclobacillus fastidiosus (Prokaryotes > Bacteria > Bacilli > Alicyclobacillus)
Projected from a reference pathway through KEGG orthologs, so not all of it need apply to this organism.
Class: Metabolism > Biosynthesis of other secondary metabolites

Streptomycin is an aminocyclitol-aminoglycoside antibiotic produced by Streptomyces griseus. Streptomycin consists of aminocyclitol (streptidine), 6-deoxyhexose (streptose), and N-methyl-L-glucosamine moieties, which are formed by independent biosynthetic pathways. All of the moieties are derived from D-glucose. The streptidine moiety is synthesized via myo-inositol, which is then oxidized at C-1 and transaminated to give scyllo-inosamine. After phosphorylation, the compound is transamidinated by arginine. The same procedure is repeated at the C-3 position. The streptose moiety is made from D-glucose via a dTDP-glucose pathway. The exact biosynthetic route for the N-methyl-L-glucosamine moiety is unknown, though the biosynthetic gene cluster have been proposed.

[dTDP-L-Rha biosynthesis, Glc-1P => dTDP-L-Rha (module M00793, complete in this genome)]
1) D-Glucose 1-phosphate => dTDP-glucose. dTTP + D-Glucose 1-phosphate <=> Diphosphate + dTDP-glucose (R02328, EC 2.7.7.24). Catalysed by glucose-1-phosphate thymidylyltransferase: NZD89_10780.
2) dTDP-glucose => dTDP-4-oxo-6-deoxy-D-glucose. dTDP-glucose <=> dTDP-4-oxo-6-deoxy-D-glucose + H2O (R06513, EC 4.2.1.46). Catalysed by dTDP-glucose 4,6-dehydratase: rfbB (NZD89_10785).
3) dTDP-4-oxo-6-deoxy-D-glucose <=> dTDP-4-dehydro-beta-L-rhamnose (R06514, EC 5.1.3.13). Catalysed by dTDP-4-dehydrorhamnose 3,5-epimerase: rfbC (NZD89_10795).
4) dTDP-4-dehydro-beta-L-rhamnose => dTDP-L-rhamnose. dTDP-L-rhamnose + NADP+ <=> dTDP-4-dehydro-beta-L-rhamnose + NADPH + H+ (R02777, EC 1.1.1.133). Catalysed by dTDP-4-dehydrorhamnose reductase: rfbD (NZD89_10790).

[Further reactions]
D-Glucose 1-phosphate <=> D-Glucose 6-phosphate (R08639, EC 5.4.2.2). Catalysed by phosphoglucomutase: NZD89_04070, NZD89_20135.
1D-myo-Inositol 3-phosphate => myo-Inositol. 1D-myo-Inositol 3-phosphate + H2O <=> myo-Inositol + Orthophosphate (R01187, EC 3.1.3.25). Catalysed by myo-inositol-1(or 4)-monophosphatase: NZD89_22280.
myo-Inositol => 2,4,6/3,5-Pentahydroxycyclohexanone. myo-Inositol + NAD+ <=> 2,4,6/3,5-Pentahydroxycyclohexanone + NADH + H+ (R01183, EC 1.1.1.18). Catalysed by myo-inositol 2-dehydrogenase / D-chiro-inositol 1-dehydrogenase: NZD89_14300, NZD89_15105.
D-Glucose => D-Glucose 6-phosphate. ATP + D-Glucose <=> ADP + D-Glucose 6-phosphate (R00299, EC 2.7.1.2). Catalysed by glucokinase: NZD89_01165, NZD89_06470, NZD89_11010.

[Compounds on the reference map, across all species]
D-Glucose; D-Glucose 6-phosphate; D-Glucose 1-phosphate; myo-Inositol; Streptomycin; dTDP-4-dehydro-beta-L-rhamnose; 2,4,6/3,5-Pentahydroxycyclohexanone; dTDP-glucose; Streptidine 6-phosphate; Streptomycin 6-phosphate; 1-Amino-1-deoxy-scyllo-inositol; Dihydrostreptomycin 6-phosphate; 1-Amino-1-deoxy-scyllo-inositol 4-phosphate; 1-Guanidino-1-deoxy-scyllo-inositol 4-phosphate; 1D-1-Guanidino-3-amino-1,3-dideoxy-scyllo-inositol; dTDP-L-rhamnose; dTDP-L-dihydrostreptose; 1D-myo-Inositol 3-phosphate; 1-Guanidino-1-deoxy-scyllo-inositol; 1D-1-Guanidino-1-deoxy-3-dehydro-scyllo-inositol; O-(1->4)-alpha-L-Dihydrostreptosyl-streptidine 6-phosphate; NDP-N-methyl-L-glucosamine; N1-Amidinostreptamine 6-phosphate; dTDP-4-oxo-6-deoxy-D-glucose

[Modules complete in this genome]
dTDP-L-Rha biosynthesis, Glc-1P => dTDP-L-Rha (M00793)

[Related pathways]
Polyketide sugar unit biosynthesis
